# Proteasome - Asterias amurensis (Northern Pacific seastar)
KEGG pathway aamu03050
Organism: Asterias amurensis (Northern Pacific seastar) (Eukaryotes > Animals > other Deuterostomes > Echinoderms)
Projected from a reference pathway through KEGG orthologs, so not all of it need apply to this organism.
Only part of this genome's gene assignments is listed here.
Class: Genetic Information Processing > Folding, sorting and degradation

The proteasome is a protein-destroying apparatus involved in many essential cellular functions, such as regulation of cell cycle, cell differentiation, signal transduction pathways, antigen processing for appropriate immune responses, stress signaling, inflammatory responses, and apoptosis. It is capable of degrading a variety of cellular proteins in a rapid and timely fashion and most substrate proteins are modified by ubiquitin before their degradation by the proteasome. The proteasome is a large protein complex consisting of a proteolytic core called the 20S particle and ancillary factors that regulate its activity in various ways. The most common form is the 26S proteasome containing one 20S core particle and two 19S regulatory particles that enable the proteasome to degrade ubiquitinated proteins by an ATP-dependent mechanism. Another form is the immunoproteasome containing two 11S regulatory particles, PA28 alpha and PA28 beta, which are induced by interferon gamma under the conditions of intensified immune response. Other regulatory particles include PA28 gamma and PA200. Although PA28 gamma also belongs to a family of activators of the 20S proteasome, it is localized within the nucleus and forms a homoheptamer. PA28 gamma has been implicated in the regulation of cell cycle progression and apoptosis. PA200 has been identified as a large nuclear protein that stimulates proteasomal hydrolysis of peptides.

Genes:
  139939848: 20S proteasome subunit alpha 6 [K02725; EC 3.4.25.1]
  139937125: 20S proteasome subunit alpha 2 [K02726; EC 3.4.25.1]
  139935964: 20S proteasome subunit alpha 7 [K02727; EC 3.4.25.1]
  139942306: 20S proteasome subunit alpha 3 [K02728; EC 3.4.25.1]
  139954130: 20S proteasome subunit alpha 5 [K02729; EC 3.4.25.1]
  139947339: 20S proteasome subunit alpha 1 [K02730; EC 3.4.25.1]
  139934953: 20S proteasome subunit alpha 4 [K02731; EC 3.4.25.1]
  139948040: 20S proteasome subunit beta 6 [K02732; EC 3.4.25.1]
  139940013: 20S proteasome subunit beta 4 [K02734; EC 3.4.25.1]
  139949087: 20S proteasome subunit beta 3 [K02735; EC 3.4.25.1]
  139937415: 20S proteasome subunit beta 7 [K02736; EC 3.4.25.1]
  139935377: 20S proteasome subunit beta 5 [K02737; EC 3.4.25.1]
  139950458: 20S proteasome subunit beta 1 [K02738; EC 3.4.25.1]
  139948337: 20S proteasome subunit beta 2 [K02739; EC 3.4.25.1]
  139943136: 26S proteasome regulatory subunit N1 [K03028]
  139941058: 26S proteasome regulatory subunit N10 [K03029]
  139949790: 26S proteasome regulatory subunit N11 [K03030]
  139954212: 26S proteasome regulatory subunit N12 [K03031]
  139945011: 26S proteasome regulatory subunit N2 [K03032]
  139937428: 26S proteasome regulatory subunit N3 [K03033]
  139944142: 26S proteasome regulatory subunit N5 [K03035]
  139949078: 26S proteasome regulatory subunit N6 [K03036]
  139954512: 26S proteasome regulatory subunit N7 [K03037]
  139935009: 26S proteasome regulatory subunit N8 [K03038]
  139939541: 26S proteasome regulatory subunit N9 [K03039]
  139950589: 26S proteasome regulatory subunit T1 [K03061]
  139947848: 26S proteasome regulatory subunit T2 [K03062]
  139951881: 26S proteasome regulatory subunit T3 [K03063]
  139954204: 26S proteasome regulatory subunit T4 [K03064]
  139942888: 26S proteasome regulatory subunit T5 [K03065]
  139948998: 26S proteasome regulatory subunit T6 [K03066]
  139949522: 26S proteasome regulatory subunit N13 [K06691]
  139951391: 26S proteasome regulatory subunit N4 [K06693]
  139948748: proteasome activator subunit 3 (PA28 gamma) [K06698]
  139933771: proteasome activator subunit 4 [K06699]
  139949760: proteasome inhibitor subunit 1 (PI31) [K06700]
  139937435: 26 proteasome complex subunit DSS1 [K10881]
  139935925: proteasome maturation protein [K11599]
